Organism: Acinetobacter nectaris CIP 110549. Proteins placed by automatic annotation (unreviewed entries).

Sub-pathway: IMP from hypoxanthine
Step 1 of 1: hypoxanthine phosphoribosyltransferase (EC 2.4.2.8). Genes: P256_02461 (V2T2J5)
  GMP + diphosphate = guanine + 5-phospho-alpha-D-ribose 1-diphosphate [RHEA:25424]
  IMP + diphosphate = hypoxanthine + 5-phospho-alpha-D-ribose 1-diphosphate [RHEA:17973]

Pathway: IMP biosynthesis via salvage pathway (purine metabolism) in Acinetobacter nectaris CIP 110549.
